Organism: Actinomadura latina. Proteins placed by automatic annotation (unreviewed entries).

Member: thymidylate synthase (FAD) (EC 2.1.1.148). Genes: thyX (HGB48_34245, A0A846ZDY5)
  dUMP + (6R)-5,10-methylene-5,6,7,8-tetrahydrofolate + NADPH + H(+) = dTMP + (6S)-5,6,7,8-tetrahydrofolate + NADP(+) [RHEA:29043]

Pathway: dTTP biosynthesis (pyrimidine metabolism) in Actinomadura latina.
